LPS lipid A biosynthesis in Blastococcus aggregatus

Class: Bacterial outer membrane biogenesis. Proteins placed by automatic annotation (unreviewed entries).

Member: UDP-N-acetylglucosamine diphosphorylase (EC 2.7.7.23); glucosamine-1-phosphate N-acetyltransferase (EC 2.3.1.157). Genes: glmU (SAMN05660748_0665, A0A285V3U2)
  N-acetyl-alpha-D-glucosamine 1-phosphate + UTP + H(+) = UDP-N-acetyl-alpha-D-glucosamine + diphosphate [RHEA:13509]
  alpha-D-glucosamine 1-phosphate + acetyl-CoA = N-acetyl-alpha-D-glucosamine 1-phosphate + CoA + H(+) [RHEA:13725]
